KBase model GCF_000219585.1: Exchange and demand reactions
Organism: Nitrosomonas sp. Is79A3
73 reactions.

Boundary reactions, extracellular space, leaves the system: CO2; Gly-Gln; Succinate; gly-pro-L; Fumarate; Gly-Tyr; Gly-Phe; Glycine; Menaquinone 8; ala-L-asp-L; Gly-Leu; Gly-Cys; ala-L-glu-L; Salicin; Sorbitol; Dulcose; D-Mannose; Hg2+; gly-glu-L; D-Mannitol; Sucrose; met-L-ala-L; Maltose; gly-asn-L; ocdca; 2-Demethylmenaquinol 8; Ala-His; Palmitate; Ursin; Gly-Met; Cys-Gly; Spermidine; H2S2O3; ala-L-Thr-L; Menaquinol 8; 4-Hydroxy-benzylalcohol; L-Malate; Ala-Gln; Cd2+; Cbl; L-alanylglycine; Myristic acid; Glycerol; Ala-Leu; L-Glutamate; GLUM; gly-asp-L; Putrescine; Pb; N-Acetyl-D-glucosamine; TRHL; D-Fructose; 2-Demethylmenaquinone 8.
Boundary reactions, extracellular space, both ways: Co2+; Zn2+; Mg; Mn2+; Cl-; fe3; D-Glucose; NH3; Na+; Phosphate; Ca2+; K+; O2; H+; H2O; Cu2+; Sulfate.
Boundary reactions, cytosol, leaves the system: glycogen(n-1); S-Adenosyl-4-methylthio-2-oxobutanoate; Biomass.